S-adenosylmethioninamine biosynthesis in Callorhinus ursinus

Class: Amine and polyamine biosynthesis. Proteins placed by automatic annotation (unreviewed entries).

Sub-pathway: S-adenosylmethioninamine from S-adenosyl-L-methionine
Step 1 of 1: adenosylmethionine decarboxylase (EC 4.1.1.50). Genes: AMD1 (A0A3Q7NDR0)
  S-adenosyl-L-methionine + H(+) = S-adenosyl 3-(methylsulfanyl)propylamine + CO2 [RHEA:15981]
